cdh2
Organism: Xenopus tropicalis

Ligands in cell-cell communication lists:
- cdh2: listed by ConnectomeDB2025; inferred from the human pair; PMID 12095980
- cdh4: listed by ConnectomeDB2025; inferred from the human pair; PMID 10662782